Clusters of the STRING functional association network
Organism: Helianthus annuus
Each line gives the genes, then the name.

A0A251SDI0, A0A251TKK0, A0A251TRH2, A0A251URI0, A0A251USR4, A0A251VA79 -> Mixed, incl. Tyrosyl-DNA phosphodiesterase I, and Response to monoamine
A0A251RW96, A0A251TIA5, A0A251TQ67, A0A251UPI7, A0A251V2E9 -> Mixed, incl. Formin Homology 2 Domain, and C2 domain of PTEN tumour-suppressor protein
A0A251RP53, A0A251RT43, A0A251SCI5, A0A251SD54, A0A251UEC6 -> Pirin, and Defense response to Gram-negative bacterium
A0A251SRA3, A0A251STY8, A0A251T3V2, A0A251TQV1, A0A251TRH4, A0A251TTF0, AtPP2-A15, A0A251V5A9 -> Mixed, incl. Phloem protein 2, and Ion influx/efflux at host-pathogen interface
A0A251RKH4, A0A251RM17, A0A251S933, A0A251SB83, A0A251SM87, A0A251SQA7, A0A251SRX5, A0A251ST19, A0A251SYP3, A0A251SZN3, A0A251T013, A0A251T3Z9, A0A251T514, A0A251T5G1, A0A251T800, A0A251TC18, A0A251TD94, A0A251TEF3, A0A251TIV3, PLA6, A0A251TQ38, A0A251TUB7, A0A251TVV9, ATTLL1, A0A251U1D0, A0A251U1N0, A0A251UDL2, A0A251UHU9, A0A251UKF0, A0A251URE2, A0A251USR5, A0A251UUJ2, A0A251UWI4, A0A251UWK5, A0A251UXE9, A0A251V433, PLA5, A0A251VK38, A0A251VK65, A0A251VKI9, A0A251VKU7, A0A251VQU2, A0A251VS10 -> Lipase (class 3), and DVL family
A0A251RM17, A0A251SB83, A0A251SRX5, A0A251ST19, A0A251SYP3, A0A251T013, A0A251T514, A0A251T5G1, A0A251T800, A0A251TD94, A0A251TEF3, A0A251TIV3, PLA6, ATTLL1, A0A251U1D0, A0A251U1N0, A0A251UHU9, A0A251UKF0, A0A251URE2, A0A251USR5, A0A251UUJ2, A0A251UWI4, A0A251UWK5, A0A251UXE9, A0A251V433, PLA5, A0A251VK65, A0A251VKI9, A0A251VKU7, A0A251VS10 -> Lipase (class 3)
A0A251RM17, A0A251SB83, A0A251SRX5, A0A251T514, A0A251TEF3, A0A251TIV3, PLA6, ATTLL1, A0A251U1D0, A0A251UHU9, A0A251UKF0, A0A251URE2, A0A251USR5, A0A251UUJ2, A0A251UWI4, A0A251UWK5, A0A251UXE9, PLA5, A0A251VK65, A0A251VKI9, A0A251VKU7 -> Lipase (class 3)
A0A251RZG5, A0A251UBB7, A0A251UBI7, PEP, A0A251V9J6, A0A251VH99 -> Mixed, incl. Regulation of short-day photoperiodism, flowering, and Cell fate determination
A0A251SB83, A0A251T514, A0A251TEF3, PLA6, ATTLL1, A0A251URE2, A0A251USR5, A0A251UWI4, A0A251UWK5, A0A251UXE9, A0A251VK65, A0A251VKI9, A0A251VKU7 -> Triacylglycerol lipase OBL1-like, and Phospholipase A1-II
A0A251TEF3, PLA6, ATTLL1, A0A251URE2, A0A251USR5, A0A251UWI4 -> Triacylglycerol lipase OBL1-like, and Phosphatidylserine 1-acylhydrolase activity
A0A251ST19, A0A251SYP3, A0A251T013, A0A251U1N0, A0A251V433, A0A251VS10 -> Mixed, incl. Cuticle development, and Fibronectin type III
A0A251RKH4, A0A251S933, A0A251SM87, A0A251SQA7, A0A251SZN3, A0A251T3Z9, A0A251TC18, A0A251TQ38, A0A251TUB7, A0A251TVV9, A0A251UDL2, A0A251VK38, A0A251VQU2 -> Mixed, incl. DVL family, and Water stress and hypersensitive response domain
A0A251S933, A0A251SQA7, A0A251SZN3, A0A251T3Z9, A0A251TVV9 -> Cytoprotection by HMOX1, and Pentacotripeptide-repeat region of PRORP
A0A1Y3BXX5, ANTA, 3MAT, 3AT, A0A251RR93, A0A251RRE5, A0A251RRR7, A0A251RS86, A0A251RT45, A0A251RTY7, A0A251RU62, A0A251RVH6, ATCSLB04, CSLH1, A0A251RXZ5, A0A251RY61, A0A251RYQ5, A0A251RZ05, A0A251S2J3, A0A251S3Z3, A0A251SP89, A0A251SYF8, A0A251T2W4, A0A251T881, A0A251T912, A0A251TAW4, FBL11, A0A251TTL8, A0A251TU24, A0A251TU55, A0A251U564, A0A251U5R4, A0A251UN39, A0A251UNR5, A0A251UP17, A0A251UQI9, A0A251V0H8, A0A251V1H8, A0A251V2P9, ATCSLB03, A0A251V3J9, A0A251V3R2, ATCSLB02, A0A251V5J8, A0A251V6Q3, A0A251V7N6, EDR2 -> Mixed, incl. O-malonyltransferase activity, and Cellulose synthase
A0A1Y3BXX5, ANTA, 3MAT, 3AT, A0A251RR93, A0A251RRE5, A0A251RRR7, A0A251RS86, A0A251RT45, A0A251RTY7, A0A251RVH6, ATCSLB04, CSLH1, A0A251RXZ5, A0A251RY61, A0A251RYQ5, A0A251RZ05, A0A251S2J3, A0A251S3Z3, A0A251SP89, A0A251T2W4, A0A251T881, A0A251TTL8, A0A251TU24, A0A251TU55, A0A251U564, A0A251U5R4, A0A251UN39, A0A251UNR5, A0A251UP17, A0A251V0H8, A0A251V1H8, A0A251V2P9, ATCSLB03, A0A251V3J9, ATCSLB02, A0A251V5J8, A0A251V6Q3, A0A251V7N6, EDR2 -> Mixed, incl. O-malonyltransferase activity, and Cellulose synthase
ANTA, 3MAT, 3AT, A0A251RR93, A0A251RRR7, A0A251RS86, A0A251RT45, A0A251RTY7, A0A251RVH6, ATCSLB04, A0A251RXZ5, A0A251RY61, A0A251RYQ5, A0A251S2J3, A0A251S3Z3, A0A251SP89, A0A251T2W4, A0A251T881, A0A251TTL8, A0A251TU24, A0A251TU55, A0A251U564, A0A251UN39, A0A251UNR5, A0A251UP17, A0A251V0H8, A0A251V1H8, A0A251V2P9, ATCSLB03, A0A251V3J9, ATCSLB02, A0A251V5J8, A0A251V6Q3, A0A251V7N6, EDR2 -> Mixed, incl. O-malonyltransferase activity, and Cellulose synthase
ANTA, 3MAT, 3AT, A0A251RR93, A0A251RRR7, A0A251RS86, A0A251RT45, A0A251RTY7, A0A251RVH6, ATCSLB04, A0A251RXZ5, A0A251RY61, A0A251S2J3, A0A251S3Z3, A0A251SP89, A0A251T881, A0A251TTL8, A0A251TU24, A0A251TU55, A0A251U564, A0A251UN39, A0A251UNR5, A0A251UP17, A0A251V0H8, A0A251V1H8, A0A251V2P9, A0A251V6Q3, A0A251V7N6, EDR2 -> O-malonyltransferase activity, and Transferase family
ANTA, 3MAT, 3AT, A0A251RR93, ATCSLB04, A0A251RXZ5, A0A251RY61, A0A251S3Z3, A0A251SP89, A0A251T881, A0A251TTL8, A0A251TU24, A0A251TU55, A0A251U564, A0A251UN39, A0A251UNR5, A0A251UP17, A0A251V0H8, A0A251V1H8, A0A251V2P9, EDR2 -> O-malonyltransferase activity, and Transferase family
3MAT, A0A251RR93, ATCSLB04, A0A251RXZ5, A0A251RY61, A0A251S3Z3, A0A251SP89, A0A251T881, A0A251TTL8, A0A251TU55, A0A251UN39, A0A251UNR5, A0A251UP17, A0A251V0H8, A0A251V2P9, EDR2 -> Mostly uncharacterized, incl. O-malonyltransferase activity, and Protein ENHANCED DISEASE RESISTANCE 2-like
A0A251RR93, ATCSLB04, A0A251RXZ5, A0A251T881, A0A251TU55, A0A251UN39, A0A251UNR5, A0A251UP17, A0A251V0H8, EDR2 -> Mixed, incl. O-malonyltransferase activity, and Protein ENHANCED DISEASE RESISTANCE 2-like
A0A251T881, A0A251TU55, A0A251UP17, A0A251V0H8, EDR2 -> Protein ENHANCED DISEASE RESISTANCE 2-like, and Transferase family
ANTA, 3AT, A0A251TU24, A0A251U564, A0A251V1H8 -> O-malonyltransferase activity, and Phospholipase A1 PLIP1/2/3, chloroplastic
A0A251RS86, A0A251RTY7, A0A251RVH6, A0A251V6Q3, A0A251V7N6 -> O-malonyltransferase activity, and Mitochondrial mRNA modification
A0A251RYQ5, A0A251T2W4, A0A251V3J9, ATCSLB02, A0A251V5J8 -> D-ala D-ala ligase N-terminus, and Cellulose synthase
A0A251RQI9, ARK3, A0A251S9Q9, A0A251SUQ3, A0A251SWQ6, A0A251SWX0, A0A251TAJ6, A0A251TDT0, A0A251THN7, A0A251U8F5, A0A251UJ10, A0A251UNM9 -> Mixed, incl. Receptor serine/threonine kinase , and Protein deglycosylation
ARK3, A0A251SUQ3, A0A251SWQ6, A0A251THN7, A0A251UNM9 -> Receptor serine/threonine kinase , and Hydroxycinnamoyltransferase activity
A0A251RNQ8, A0A251RQ94, A0A251S0K1, A0A251S391, A0A251S3H2, A0A251SBV3, A0A251SGU6, A0A251SN40, PPI1, A0A251SRN9, A0A251SS66, A0A251SS77, A0A251SWV0, A0A251T066, A0A251T2R7, A0A251T8Y8, A0A251T908, A0A251T939, A0A251T949, A0A251T967, A0A251T9E6, A0A251T9X4, A0A251TA25, A0A251TCA5, A0A251TDN3, A0A251TME6, A0A251TN10, A0A251TQ83, A0A251TVX2, A0A251U282, A0A251U5Y7, A0A251UMC6, UNE2, A0A251USV7, A0A251V0J8, A0A251V0K5, A0A251V3F7, A0A251V874, A0A251VBT2, B120 -> Mixed, incl. Divergent subfamily of APPLE domains, and Regulation of proton transport
A0A251RNQ8, A0A251RQ94, A0A251S0K1, A0A251S391, A0A251S3H2, A0A251SBV3, A0A251SGU6, A0A251SN40, PPI1, A0A251SRN9, A0A251SS66, A0A251SS77, A0A251SWV0, A0A251T066, A0A251T2R7, A0A251T8Y8, A0A251T967, A0A251T9X4, A0A251TCA5, A0A251TDN3, A0A251TME6, A0A251TN10, A0A251TQ83, A0A251TVX2, A0A251U282, A0A251U5Y7, A0A251UMC6, UNE2, A0A251USV7, A0A251V0J8, A0A251V0K5, A0A251V3F7, A0A251V874, A0A251VBT2, B120 -> Mixed, incl. Divergent subfamily of APPLE domains, and Regulation of proton transport
A0A251RQ94, A0A251S391, A0A251S3H2, A0A251SBV3, A0A251SGU6, A0A251SRN9, A0A251SS66, A0A251SS77, A0A251SWV0, A0A251T066, A0A251T2R7, A0A251TME6, A0A251TN10, A0A251U282, A0A251U5Y7, A0A251UMC6, UNE2, A0A251USV7, A0A251V874, A0A251VBT2 -> Mixed, incl. Choline transporter-like, and AAA-type ATPase, N-terminal domain
A0A251RQ94, A0A251S391, A0A251S3H2, A0A251SBV3, A0A251SGU6, A0A251SRN9, A0A251SWV0, A0A251T066, A0A251TME6, A0A251U282, A0A251U5Y7, A0A251UMC6, UNE2, A0A251V874, A0A251VBT2 -> Mixed, incl. Choline transporter-like, and AAA-type ATPase, N-terminal domain
A0A251S391, A0A251SBV3, A0A251SGU6, A0A251U5Y7, A0A251V874 -> Uncharacterized conserved protein (DUF2045), and Response to UV-C
A0A251SWV0, A0A251T066, A0A251TME6, A0A251U282, A0A251UMC6, A0A251VBT2 -> Sigma-54 interaction domain, ATP-binding site 1, and AAA-type ATPase, N-terminal domain
A0A251SS66, A0A251SS77, A0A251T2R7, A0A251TN10, A0A251USV7 -> Mixed, incl. Protein ENHANCED DISEASE RESISTANCE 2-like, and Ribonuclease H domain
A0A251RNQ8, A0A251S0K1, A0A251SN40, PPI1, A0A251TCA5, A0A251TDN3, A0A251TQ83, A0A251TVX2, A0A251V0J8, A0A251V0K5, B120 -> Mixed, incl. Regulation of proton transport, and Mitochondrial termination factor repeats
A0A251RNQ8, PPI1, A0A251TDN3, A0A251TQ83, A0A251TVX2, A0A251V0K5 -> Mixed, incl. Regulation of proton transport, and BTB/POZ domain
A0A251S0K1, A0A251SN40, A0A251TCA5, A0A251V0J8, B120 -> Mixed, incl. Regulation of proton transport, and Mitochondrial termination factor repeats
A0A251RSN1, A0A251S2I9, A0A251S3T6, A0A251SA50, A0A251SGH3, A0A251SGT1, A0A251SL63, A0A251SLD5, A0A251SLN0, A0A251SQY7, A0A251SR69, A0A251SU91, A0A251T1S2, A0A251T840, A0A251T9C0, A0A251TG30, A0A251THR9, A0A251TRM3, A0A251TTV1, A0A251TYC0, A0A251U0I4, A0A251U4F6, ROC4, A0A251U8P0, A0A251UCV1, A0A251UFP0, UBP1, A0A251UKS3, A0A251UP54, A0A251UPH7, A0A251UWA8, A0A251UXH6, ATRBP47B, AtRBP-DR1, A0A251V2E3, ATRZ-1A, A0A251V6J1, A0A251V9T3, ATRBP47C, A0A251VKU0, A0A251VKY4, A0A251VL28 -> Mixed, incl. mRNA 3-UTR binding, and RNA recognition motif domain, eukaryote
A0A251RKQ6, A0A251RQS5, A0A251RR28, A0A251RVM0, A0A251RWD1, A0A251RYA4, CNR13, A0A251S934, A0A251SDD4, A0A251SDY9, A0A251SE27, A0A251SEH2, MCA1, A0A251SGW7, MCA2, SNX2a, A0A251T1T1, ATRAP, A0A251TC38, A0A251TFL5, A0A251TJV3, OTP51, A0A251TPC6, A0A251TWK7, A0A251TWQ5, A0A251TY05, A0A251TYP4, A0A251TZK0, PUB45, FLU, PGR7, A0A251U6C8, A0A251U7W0, A0A251UA07, A0A251UAQ1, A0A251UBA8, A0A251UKP6, A0A251ULZ9, A0A251UU31, A0A251UXX3, SLOMO, A0A251V4U9, A0A251VDT0, A0A251VHK5, A0A251VM56, A0A251VQN9, EMB976, PLIM1b -> Mostly uncharacterized, incl. MCAfunc domain, and Protein FLUORESCENT IN BLUE LIGHT
A0A251RSN1, A0A251S2I9, A0A251S3T6, A0A251SA50, A0A251SGH3, A0A251SGT1, A0A251SL63, A0A251SLD5, A0A251SLN0, A0A251SQY7, A0A251SR69, A0A251T840, A0A251T9C0, A0A251TG30, A0A251TRM3, A0A251TTV1, A0A251TYC0, A0A251U0I4, ROC4, A0A251U8P0, A0A251UFP0, A0A251UP54, A0A251UPH7, A0A251UXH6, AtRBP-DR1, A0A251V2E3, ATRZ-1A, A0A251V6J1, A0A251V9T3, A0A251VKU0, A0A251VKY4, A0A251VL28 -> Mixed, incl. mRNA 3-UTR binding, and Positive regulation of mRNA processing
A0A251RKQ6, A0A251RQS5, A0A251RR28, A0A251RVM0, A0A251RYA4, CNR13, A0A251S934, A0A251SDD4, A0A251SDY9, A0A251SE27, A0A251SEH2, MCA1, MCA2, SNX2a, A0A251T1T1, ATRAP, A0A251TC38, A0A251TFL5, A0A251TJV3, OTP51, A0A251TPC6, A0A251TWK7, A0A251TWQ5, A0A251TY05, A0A251TZK0, PUB45, A0A251U6C8, A0A251U7W0, A0A251UA07, A0A251UAQ1, A0A251UBA8, A0A251UKP6, A0A251ULZ9, A0A251UXX3, SLOMO, A0A251V4U9, A0A251VDT0, A0A251VM56, A0A251VQN9, EMB976, PLIM1b -> Mostly uncharacterized, incl. MCAfunc domain, and Sorting nexin 2A/B
